# Pentose phosphate pathway - Pseudomonas juntendi
KEGG pathway pju00030
Organism: Pseudomonas juntendi (Prokaryotes > Bacteria > other Gammaproteobacteria > Pseudomonas)
Projected from a reference pathway through KEGG orthologs, so not all of it need apply to this organism.
Class: Metabolism > Carbohydrate metabolism

The pentose phosphate pathway is a process of glucose turnover that produces NADPH as reducing equivalents and pentoses as essential parts of nucleotides. There are two different phases in the pathway. One is irreversible oxidative phase in which glucose-6P is converted to ribulose-5P by oxidative decarboxylation, and NADPH is generated. The other is reversible non-oxidative phase in which phosphorylated sugars are interconverted to generate xylulose-5P, ribulose-5P, and ribose-5P. Phosphoribosyl pyrophosphate (PRPP) formed from ribose-5P is an activated compound used in the biosynthesis of histidine and purine/pyrimidine nucleotides. This pathway map also shows the Entner-Doudoroff pathway where 6-P-gluconate is dehydrated and then cleaved into pyruvate and glyceraldehyde-3P.

Pentose phosphate pathway (Pentose phosphate cycle) (module M00004, complete in this genome)
1. beta-D-Glucose 6-phosphate => D-Glucono-1,5-lactone 6-phosphate. beta-D-Glucose 6-phosphate + NADP+ <=> D-Glucono-1,5-lactone 6-phosphate + NADPH + H+ (R02736, EC 1.1.1.363, 1.1.1.49). Catalysed by glucose-6-phosphate 1-dehydrogenase: zwf (L1P09_04710), zwf (L1P09_16340), zwf (L1P09_24995). Alternatively: beta-D-Glucose 6-phosphate + NAD+ <=> D-Glucono-1,5-lactone 6-phosphate + NADH + H+ (R10907, EC 1.1.1.363). Catalysed by glucose-6-phosphate 1-dehydrogenase: zwf.
2. D-Glucono-1,5-lactone 6-phosphate => 6-Phospho-D-gluconate. D-Glucono-1,5-lactone 6-phosphate + H2O <=> 6-Phospho-D-gluconate (R02035, EC 3.1.1.31). Catalysed by 6-phosphogluconolactonase: pgl (L1P09_04715); 6-phosphogluconolactonase: L1P09_07205.
3. 6-Phospho-D-gluconate => D-Ribulose 5-phosphate. 6-Phospho-D-gluconate + NADP+ <=> D-Ribulose 5-phosphate + CO2 + NADPH + H+ (R01528, EC 1.1.1.44). Catalysed by 6-phosphogluconate dehydrogenase: gnd (L1P09_16345). Alternatively: 6-Phospho-D-gluconate + NAD+ <=> D-Ribulose 5-phosphate + CO2 + NADH + H+ (R10221, EC 1.1.1.343). Catalysed by 6-phosphogluconate dehydrogenase: gnd.
4. D-Ribulose 5-phosphate <=> D-Xylulose 5-phosphate (R01529, EC 5.1.3.1). Catalysed by ribulose-phosphate 3-epimerase: rpe (L1P09_01955).
5. From the product of step 3: D-Ribulose 5-phosphate <=> D-Ribose 5-phosphate. D-Ribose 5-phosphate <=> D-Ribulose 5-phosphate (R01056, EC 5.3.1.6). Catalysed by ribose 5-phosphate isomerase A: rpiA (L1P09_23940).
6. D-Ribose 5-phosphate + D-Xylulose 5-phosphate <=> Sedoheptulose 7-phosphate + D-Glyceraldehyde 3-phosphate. Sedoheptulose 7-phosphate + D-Glyceraldehyde 3-phosphate <=> D-Ribose 5-phosphate + D-Xylulose 5-phosphate (R01641, EC 2.2.1.1). Catalysed by transketolase: tkt (L1P09_22990).
7. Sedoheptulose 7-phosphate + D-Glyceraldehyde 3-phosphate <=> D-Erythrose 4-phosphate + D-Fructose 6-phosphate (R08575, EC 2.2.1.2). Catalysed by transaldolase: tal (L1P09_08035).
8. D-Erythrose 4-phosphate + D-Xylulose 5-phosphate <=> D-Fructose 6-phosphate + D-Glyceraldehyde 3-phosphate. D-Fructose 6-phosphate + D-Glyceraldehyde 3-phosphate <=> D-Erythrose 4-phosphate + D-Xylulose 5-phosphate (R01067, EC 2.2.1.1). Catalysed by transketolase: tkt.
9. D-Fructose 6-phosphate <=> alpha-D-Glucose 6-phosphate. alpha-D-Glucose 6-phosphate <=> D-Fructose 6-phosphate (R13199, EC 5.3.1.9). Catalysed by glucose-6-phosphate isomerase: pgi (L1P09_21610).
10. alpha-D-Glucose 6-phosphate <=> beta-D-Glucose 6-phosphate (R02739, EC 5.3.1.9). Catalysed by glucose-6-phosphate isomerase: pgi.

Entner-Doudoroff pathway, glucose-6P => glyceraldehyde-3P + pyruvate (module M00008, complete in this genome)
1. beta-D-Glucose 6-phosphate => D-Glucono-1,5-lactone 6-phosphate. Reaction R02736 (zwf), as in step 1 of module M00004.
2. D-Glucono-1,5-lactone 6-phosphate => 6-Phospho-D-gluconate. Reaction R02035 (pgl, L1P09_07205), as in step 2 of module M00004.
3. 6-Phospho-D-gluconate => 2-Dehydro-3-deoxy-6-phospho-D-gluconate. 6-Phospho-D-gluconate <=> 2-Dehydro-3-deoxy-6-phospho-D-gluconate + H2O (R02036, EC 4.2.1.12). Catalysed by phosphogluconate dehydratase: edd (L1P09_04650).
4. 2-Dehydro-3-deoxy-6-phospho-D-gluconate <=> D-Glyceraldehyde 3-phosphate + Pyruvate (R05605, EC 4.1.2.14). Catalysed by 2-dehydro-3-deoxyphosphogluconate aldolase / (4S)-4-hydroxy-2-oxoglutarate aldolase: L1P09_04720.

Further reactions
  D-Fructose 1,6-bisphosphate <=> D-Glyceraldehyde 3-phosphate. D-Fructose 1,6-bisphosphate <=> Glycerone phosphate + D-Glyceraldehyde 3-phosphate (R01068, EC 4.1.2.13). Catalysed by fructose-bisphosphate aldolase, class II: fba (L1P09_22965).
  D-Ribose 5-phosphate <=> 5-Phospho-alpha-D-ribose 1-diphosphate. ATP + D-Ribose 5-phosphate <=> AMP + 5-Phospho-alpha-D-ribose 1-diphosphate (R01049, EC 2.7.6.1). Catalysed by ribose-phosphate pyrophosphokinase: L1P09_03480.
  6-Phospho-D-gluconate => 6-Phospho-2-dehydro-D-gluconate. 6-Phospho-D-gluconate + NAD+ <=> 6-Phospho-2-dehydro-D-gluconate + NADH + H+ (R02032, EC 1.1.1.43). Catalysed by phosphogluconate 2-dehydrogenase: L1P09_12215.
  6-Phospho-D-gluconate => 6-Phospho-2-dehydro-D-gluconate. 6-Phospho-D-gluconate + NADP+ <=> 6-Phospho-2-dehydro-D-gluconate + NADPH + H+ (R02034, EC 1.1.1.43). Catalysed by phosphogluconate 2-dehydrogenase: L1P09_12215.
  D-Glyceraldehyde 3-phosphate => 3-Phospho-D-glycerate. D-Glyceraldehyde 3-phosphate + NADP+ + H2O <=> 3-Phospho-D-glycerate + NADPH + H+ (R01058, EC 1.2.1.9). Catalysed by glyceraldehyde-3-phosphate dehydrogenase (NADP+): L1P09_10820.
  D-Fructose 1,6-bisphosphate => D-Fructose 6-phosphate. D-Fructose 1,6-bisphosphate + H2O <=> D-Fructose 6-phosphate + Orthophosphate (R00762, EC 3.1.3.11). Catalysed by fructose-1,6-bisphosphatase I: L1P09_23370.
  alpha-D-Glucose 6-phosphate <=> beta-D-Fructose 6-phosphate (R02740, EC 5.3.1.9). Catalysed by glucose-6-phosphate isomerase: pgi.
  D-Gluconic acid => 6-Phospho-D-gluconate. ATP + D-Gluconic acid <=> ADP + 6-Phospho-D-gluconate (R01737, EC 2.7.1.12). Catalysed by gluconokinase: L1P09_12100.
  D-Gluconic acid <=> 2-Keto-D-gluconic acid. D-Gluconic acid + NADP+ <=> 2-Keto-D-gluconic acid + NADPH + H+ (R01739, EC 1.1.1.215). Catalysed by glyoxylate/hydroxypyruvate/2-ketogluconate reductase: L1P09_20975.
  2-Keto-D-gluconic acid => 6-Phospho-2-dehydro-D-gluconate. ATP + 2-Keto-D-gluconic acid <=> ADP + 6-Phospho-2-dehydro-D-gluconate (R02658, EC 2.7.1.13). Catalysed by dehydrogluconokinase: L1P09_12205.
  D-Gluconic acid => 2-Keto-D-gluconic acid. D-Gluconic acid + FAD <=> 2-Keto-D-gluconic acid + FADH2 (R01741, EC 1.1.99.3). Catalysed by gluconate 2-dehydrogenase alpha chain: L1P09_12185; gluconate 2-dehydrogenase gamma chain: L1P09_12180; gluconate 2-dehydrogenase (acceptor) , cytochrome c subunit: L1P09_12190, L1P09_14335.
  D-Glycerate => 2-Phospho-D-glycerate. D-Glycerate + ATP <=> 2-Phospho-D-glycerate + ADP (R08572, EC 2.7.1.165). Catalysed by glycerate 2-kinase: L1P09_17080.
  D-Ribose <=> D-Ribose 5-phosphate. ATP + D-Ribose <=> ADP + D-Ribose 5-phosphate (R01051, EC 2.7.1.15). Catalysed by ribokinase: rbsK (L1P09_10035).
  alpha-D-Ribose 1-phosphate <=> D-Ribose 5-phosphate (R01057, EC 5.4.2.2). Catalysed by phosphoglucomutase: pgm (L1P09_14490); phosphomannomutase / phosphoglucomutase: L1P09_06165, L1P09_24680.
  2-Amino-2-deoxy-D-gluconate => 2-Dehydro-3-deoxy-D-gluconate. 2-Amino-2-deoxy-D-gluconate <=> 2-Dehydro-3-deoxy-D-gluconate + Ammonia (R01544, EC 4.3.1.9). Catalysed by glucosaminate ammonia-lyase: trxB (L1P09_03745).
  Deoxyribose <=> 2-Deoxy-D-ribose 5-phosphate. 2-Deoxy-D-ribose 5-phosphate + ADP <=> Deoxyribose + ATP (R02750, EC 2.7.1.15). Catalysed by ribokinase: rbsK.
  D-Glucose => D-Glucono-1,5-lactone. D-Glucose + Ubiquinone <=> D-Glucono-1,5-lactone + Ubiquinol (R06620, EC 1.1.5.2). Catalysed by quinoprotein glucose dehydrogenase: L1P09_19240, L1P09_19870.
  D-Ribose 1,5-bisphosphate => 5-Phospho-alpha-D-ribose 1-diphosphate. D-Ribose 1,5-bisphosphate + ATP <=> 5-Phospho-alpha-D-ribose 1-diphosphate + ADP (R06836, EC 2.7.4.23). Catalysed by ribose 1,5-bisphosphokinase: phnN (L1P09_17575).

Modules complete in this genome
  Pentose phosphate pathway (Pentose phosphate cycle) (M00004)
  PRPP biosynthesis, ribose-5P => PRPP (M00005)
  Pentose phosphate pathway, oxidative phase, glucose-6P => ribulose-5P (M00006)
  Pentose phosphate pathway, non-oxidative phase, fructose-6P => ribose-5P (M00007)
  Entner-Doudoroff pathway, glucose-6P => glyceraldehyde-3P + pyruvate (M00008)
